Retinol metabolism - Labeo rohita (rohu)
KEGG pathway lroh00830
Organism: Labeo rohita (rohu) (Eukaryotes > Animals > Fishes > Cypriniformes)
The steps and any description are KEGG's general ones. This genome's genes are matched to them by orthology.
Class: Metabolism > Metabolism of cofactors and vitamins

[Reactions]
* beta-Carotene => Retinal. beta-Carotene + Oxygen <=> 2 Retinal (R00032, EC 1.13.11.63). Catalysed by beta-carotene 15,15'-dioxygenase: bco1l (127168523), bco1 (127168987).
* Retinal => Retinoate. Retinal + NAD+ + H2O <=> Retinoate + NADH + H+ (R02123, EC 1.2.1.36). Catalysed by retinal dehydrogenase: aldh1a2 (127168721), aldh1a3 (127168816).
* Retinoate => all-trans-Retinoyl-beta-glucuronide. Retinoate + UDP-glucuronate <=> all-trans-Retinoyl-beta-glucuronide + UDP (R02902, EC 2.4.1.17). Catalysed by glucuronosyltransferase: 127155917, 127156697, 127156698, ugt5a1 (127156699), ugt5a5 (127156700), 127156701, 127165527, 127165961, 127165963, 127165964, 127165969, 127166211, 127167530, ugt5g1 (127167760), ugt5e1 (127169396), 127170631, ugt5d1 (127171581), ugt5g2 (127172535), 127173132, ugt5f1 (127180479).
* Retinoate => all-trans-18-Hydroxyretinoic acid. Retinoate + [Reduced NADPH---hemoprotein reductase] + Oxygen <=> all-trans-18-Hydroxyretinoic acid + [Oxidized NADPH---hemoprotein reductase] + H2O (R08390, EC 1.14.14.-). Catalysed by cytochrome P450 family 26 subfamily A: cyp26a1 (127173832); cytochrome P450 family 26 subfamily B: cyp26b1 (127167831); cytochrome P450 family 26 subfamily C: cyp26c1 (127179325).
* Retinoate => all-trans-4-Hydroxyretinoic acid. Retinoate + [Reduced NADPH---hemoprotein reductase] + Oxygen <=> all-trans-4-Hydroxyretinoic acid + [Oxidized NADPH---hemoprotein reductase] + H2O (R08392, EC 1.14.14.-). Catalysed by cytochrome P450 family 26 subfamily A: cyp26a1; cytochrome P450 family 26 subfamily B: cyp26b1; cytochrome P450 family 26 subfamily C: cyp26c1.
* Retinal => Retinoate. Retinal + Oxygen + H2O <=> Retinoate + Hydrogen peroxide (R02125, EC 1.2.3.1). Catalysed by aldehyde oxidase: 127153718, aox5 (127153727).
* 11-cis-Retinal <=> 11-cis-Retinol. 11-cis-Retinol + NAD+ <=> 11-cis-Retinal + NADH + H+ (R03048, EC 1.1.1.315, 1.1.1.-). Catalysed by 11-cis-retinol dehydrogenase / 3alpha-hydroxysteroid dehydrogenase: rdh5 (127153976); retinol dehydrogenase 10: rdh10a (127156039), rdh20 (127167131), rdh10b (127179208).
* 11-cis-Retinol => 11-cis-Retinyl palmitate. Palmitoyl-CoA + 11-cis-Retinol <=> CoA + 11-cis-Retinyl palmitate (R08381, EC 2.3.1.76). Catalysed by diacylglycerol O-acyltransferase 1: dgat1b (127178615), dgat1a (127181886).
* 11-cis-Retinol => 11-cis-Retinyl palmitate. Palmitoylphosphatidylcholine + 11-cis-Retinol <=> 11-cis-Retinyl palmitate + 2-Acyl-sn-glycero-3-phosphocholine (R08389, EC 2.3.1.135). Catalysed by phosphatidylcholine-retinol O-acyltransferase: 127159068, lratb.2 (127168302), 127171417, lrata (127179489), si:dkey-30k22.5 (127179559).
* 11-cis-Retinal <=> 11-cis-Retinol. 11-cis-Retinol + NADP+ <=> 11-cis-Retinal + NADPH + H+ (R08380, EC 1.1.1.-). Catalysed by retinol dehydrogenase 10: rdh10a, rdh20, rdh10b.
* 9-cis-Retinol <=> 9-cis-Retinal. 9-cis-Retinol + NAD+ <=> 9-cis-Retinal + NADH + H+ (R08382, EC 1.1.1.315). Catalysed by 11-cis-retinol dehydrogenase / 3alpha-hydroxysteroid dehydrogenase: rdh5.
* 9-cis-Retinal => 9-cis-Retinoic acid. 9-cis-Retinal + Oxygen + H2O <=> 9-cis-Retinoic acid + Hydrogen peroxide (R08384, EC 1.2.3.1). Catalysed by aldehyde oxidase: 127153718, aox5.
* 9-cis-Retinal => 9-cis-Retinoic acid. 9-cis-Retinal + NAD+ + H2O <=> 9-cis-Retinoic acid + NADH + H+ (R08385, EC 1.2.1.36). Catalysed by retinal dehydrogenase: aldh1a2, aldh1a3.
* 9-cis-Retinol <=> 9-cis-Retinal. 9-cis-Retinol + NADP+ <=> 9-cis-Retinal + NADPH + H+ (R08383, EC 1.1.1.-). Catalysed by dehydrogenase/reductase SDR family member 4: dhrs4 (127168497); retinol dehydrogenase 12: si:dkey-94e7.2 (127155143), rdh12l (127155845), si:dkey-73n8.3 (127155866), zgc:112332 (127155867), 127168101, 127168103, 127168104, rdh12 (127174975), crdhl (127178312), crdh (127182223).
* Retinol <=> Retinal. Retinol + NAD+ <=> Retinal + NADH + H+ (R02124, EC 1.1.1.1, 1.1.1.105). Catalysed by S-(hydroxymethyl)glutathione dehydrogenase / alcohol dehydrogenase: 127174952, adh5 (127176184), 127176208, 127176209; all-trans-retinol dehydrogenase (NAD+): sdr16c5b (127168919), sdr16c5a (127176559), si:dkey-221h15.4 (127183231); dehydrogenase/reductase SDR family member 7C: dhrs7ca (127161380), dhrs7cb (127173693).
* Retinol => Retinyl ester. Acyl-CoA + Retinol <=> CoA + Retinyl ester (R02366, EC 2.3.1.76). Catalysed by diacylglycerol O-acyltransferase 1: dgat1b, dgat1a.
* Retinyl ester => Retinol. Retinyl palmitate + H2O <=> Retinol + Hexadecanoic acid (R02368, EC 3.1.1.-). Catalysed by patatin-like phospholipase domain-containing protein 4: pnpla4 (127170935).
* Retinol <=> Retinyl palmitate. Palmitoyl-CoA + Retinol <=> CoA + Retinyl palmitate (R02367, EC 2.3.1.76). Catalysed by diacylglycerol O-acyltransferase 1: dgat1b, dgat1a.
* Retinol => all-trans-13,14-Dihydroretinol. all-trans-13,14-Dihydroretinol + Acceptor <=> Retinol + Reduced acceptor (R07163, EC 1.3.99.23). Catalysed by all-trans-retinol 13,14-reductase: 127163562, 127170702, 127170703, si:ch1073-13h15.3 (127173682).
* Retinol <=> Retinal. Retinol + NADP+ <=> Retinal + NADPH + H+ (R08379, EC 1.1.1.300, 1.1.1.-). Catalysed by short-chain dehydrogenase/reductase 3: dhrs3a (127155242), dhrs3b (127172836); dehydrogenase/reductase SDR family member 4: dhrs4; retinol dehydrogenase 8: rdh8a (127163460), zmp:0000001048 (127163508), 127164012, 127164029, zgc:109982 (127167097); retinol dehydrogenase 10: rdh10a, rdh20, rdh10b; retinol dehydrogenase 12: si:dkey-94e7.2, rdh12l, si:dkey-73n8.3, zgc:112332, 127168101, 127168103, 127168104, rdh12, crdhl, crdh.
* Retinol => Retinyl ester. Phosphatidylcholine + Retinol <=> 2-Acyl-sn-glycero-3-phosphocholine + Retinyl ester (R08387, EC 2.3.1.135). Catalysed by phosphatidylcholine-retinol O-acyltransferase: 127159068, lratb.2, 127171417, lrata, si:dkey-30k22.5.
* Retinyl ester => 11-cis-Retinol. Retinyl ester + H2O <=> 11-cis-Retinol + Fatty acid (R08388, EC 3.1.1.64). Catalysed by retinoid isomerohydrolase / lutein isomerase: rpe65c (127169921), rpe65a (127183024).
* Retinol => all-trans-3,4-Didehydroretinol. Retinol + 2 Reduced adrenal ferredoxin + 2 H+ + Oxygen <=> all-trans-3,4-Didehydroretinol + 2 Oxidized adrenal ferredoxin + 2 H2O (R11952, EC 1.14.19.53). Catalysed by all-trans-retinol 3,4-desaturase: cyp27c1 (127166630).
